Pathway: Protein processing in endoplasmic reticulum - Mycolicibacterium phlei
KEGG pathway mphl04141
Organism: Mycolicibacterium phlei (Prokaryotes > Bacteria > Actinomycetota > Mycolicibacterium)
Projected from a reference pathway through KEGG orthologs, so not all of it need apply to this organism.
Only part of this genome's gene assignments is listed here.
Class: Genetic Information Processing > Folding, sorting and degradation

The endoplasmic reticulum (ER) is a subcellular organelle where proteins are folded with the help of lumenal chaperones. Newly synthesized peptides enter the ER via the sec61 pore and are glycosylated. Correctly folded proteins are packaged into transport vesicles that shuttle them to the Golgi complex. Misfolded proteins are retained within the ER lumen in complex with molecular chaperones. Proteins that are terminally misfolded bind to BiP and are directed toward degradation through the proteasome in a process called ER-associated degradation (ERAD). Accumulation of misfolded proteins in the ER causes ER stress and activates a signaling pathway called the unfolded protein response (UPR). In certain severe situations, however, the protective mechanisms activated by the UPR are not sufficient to restore normal ER function and cells die by apoptosis.

Genes:
* ftsH2_1 (MPHLCCUG_02395): transitional endoplasmic reticulum ATPase [K13525]
